Organism: Kriegella aquimaris. Proteins placed by automatic annotation (unreviewed entries).

Sub-pathway: AMP from IMP
Step 1 of 2: adenylosuccinate synthase (EC 6.3.4.4). Genes: purA (SAMN04488514_101777, A0A1G9JZ07)
  IMP + L-aspartate + GTP = N(6)-(1,2-dicarboxyethyl)-AMP + GDP + phosphate + 2 H(+) [RHEA:15753]
Step 2 of 2: adenylosuccinate lyase (EC 4.3.2.2). Genes: SAMN04488514_101916 (A0A1G9KAL3)
  N(6)-(1,2-dicarboxyethyl)-AMP = fumarate + AMP [RHEA:16853]
  (2S)-2-[5-amino-1-(5-phospho-beta-D-ribosyl)imidazole-4-carboxamido]succinate = 5-amino-1-(5-phospho-beta-D-ribosyl)imidazole-4-carboxamide + fumarate [RHEA:23920]

Pathway: AMP biosynthesis via de novo pathway (purine metabolism) in Kriegella aquimaris.
